# Carbohydrate metabolism > starch metabolism > biosynthesis > ISA1-ISA2 isoamylase-type starch debranching complex

Organism: Medicago truncatula
Source: MapMan bin assignment (PLAZA 5.0)

Carbohydrate metabolism > starch metabolism > biosynthesis > ISA1-ISA2 isoamylase-type starch debranching complex > component ISA1 (1):
Medtr8g101490

Carbohydrate metabolism > starch metabolism > biosynthesis > ISA1-ISA2 isoamylase-type starch debranching complex > component ISA2 (1):
Medtr7g094560

Identifier: 3.2.2.6
Parent bin: Carbohydrate metabolism > starch metabolism > biosynthesis
Child terms with annotated genes: Carbohydrate metabolism > starch metabolism > biosynthesis > ISA1-ISA2 isoamylase-type starch debranching complex > component ISA1 (1); Carbohydrate metabolism > starch metabolism > biosynthesis > ISA1-ISA2 isoamylase-type starch debranching complex > component ISA2 (1)
